# Arginine biosynthesis - Crassostrea virginica (eastern oyster)
KEGG pathway cvn00220
Organism: Crassostrea virginica (eastern oyster) (Eukaryotes > Animals > other Protostomes > Mollusks)
Genes are placed on KEGG's reference pathway by orthology. The organism may not use every step.
Class: Metabolism > Amino acid metabolism

Ornithine-ammonia cycle (module M00978, partly present)
Step 1: Ammonia => L-Glutamine. ATP + L-Glutamate + Ammonia <=> ADP + Orthophosphate + L-Glutamine (R00253, EC 6.3.1.2). Catalysed by glutamine synthetase: 111102529, 111104822, 111123928, 111123929, 111126492, 111126809, 111134252.
Step 2: L-Glutamine => Carbamoyl phosphate. 2 ATP + L-Glutamine + HCO3- + H2O <=> 2 ADP + Orthophosphate + L-Glutamate + Carbamoyl phosphate (R00575, EC 6.3.5.5). Catalysed by carbamoyl-phosphate synthase / aspartate carbamoyltransferase / dihydroorotase: 111134478.
Step 3: Carbamoyl phosphate => L-Citrulline. Reaction R01398. No gene is listed for this step.
Step 4: L-Citrulline => N-(L-Arginino)succinate. ATP + L-Citrulline + L-Aspartate <=> AMP + Diphosphate + N-(L-Arginino)succinate (R01954, EC 6.3.4.5). Catalysed by argininosuccinate synthase: 111105882.
Step 5: N-(L-Arginino)succinate => L-Arginine. N-(L-Arginino)succinate <=> Fumarate + L-Arginine (R01086, EC 4.3.2.1). Catalysed by argininosuccinate lyase: 111135773.
Step 6: L-Arginine => CO2 + Ammonia. Reaction R13308. No gene is listed for this step.

Further reactions
- N-Acetylornithine => L-Ornithine. N-Acetylornithine + H2O <=> Acetate + L-Ornithine (R00669, EC 3.5.1.14). Catalysed by aminoacylase: 111108137.
- L-Arginine => L-Ornithine + Urea. L-Arginine + H2O <=> L-Ornithine + Urea (R00551, EC 3.5.3.1). Catalysed by arginase: 111130969, 111130979.
- L-Glutamate <=> Ammonia. L-Glutamate + NAD+ + H2O <=> 2-Oxoglutarate + Ammonia + NADH + H+ (R00243, EC 1.4.1.3). Catalysed by glutamate dehydrogenase (NAD(P)+): 111119107.
- L-Glutamate <=> Ammonia. L-Glutamate + NADP+ + H2O <=> 2-Oxoglutarate + Ammonia + NADPH + H+ (R00248, EC 1.4.1.3). Catalysed by glutamate dehydrogenase (NAD(P)+): 111119107.
- L-Arginine <=> L-Citrulline. 2 L-Arginine + 4 Oxygen + 3 NADPH + 3 H+ <=> 2 Nitric oxide + 2 L-Citrulline + 3 NADP+ + 4 H2O (R00557, EC 1.14.13.39). Catalysed by nitric-oxide synthase, brain: 111134508.
- L-Glutamine => Ammonia. L-Glutamine + H2O <=> L-Glutamate + Ammonia (R00256, EC 3.5.1.2, 6.3.5.5). Catalysed by glutaminase: 111108835; carbamoyl-phosphate synthase / aspartate carbamoyltransferase / dihydroorotase: 111134478.
- 2-Oxoglutarate => L-Glutamate. L-Alanine + 2-Oxoglutarate <=> Pyruvate + L-Glutamate (R00258, EC 2.6.1.2). Catalysed by alanine transaminase: 111107912, 111138184.
- 2-Oxoglutarate => L-Glutamate. L-Aspartate + 2-Oxoglutarate <=> Oxaloacetate + L-Glutamate (R00355, EC 2.6.1.1). Catalysed by aspartate aminotransferase, cytoplasmic: 111134810; aspartate aminotransferase, mitochondrial: 111137596.
